Mureine biosynthesis in Nocardia brasiliensis ATCC 700358 HUJEG-1

Genome GCF_000250675.2 (Actinomycetota); 11 of 11 orthologous groups present.

- MurA, UDP-N-acetylglucosamine enolpyruvyl transferase (COG0766; EC 2.5.1.7): O3I_RS06375 (WP_014982076.1, 419 aa)
  phosphoenolpyruvate + UDP-N-acetyl-alpha-D-glucosamine = UDP-N-acetyl-3-O-(1-carboxyvinyl)-alpha-D-glucosamine + phosphate
- MurB, UDP-N-acetylmuramate dehydrogenase (COG0812; 1.3.1.98): O3I_RS39115 (WP_272944282.1, 364 aa)
  UDP-N-acetyl-alpha-D-muramate + NADP(+) = UDP-N-acetyl-3-O-(1-carboxyvinyl)-alpha-D-glucosamine + NADPH + H(+)
- MurC, UDP-N-acetylmuramate-alanine ligase (COG0773; EC 6.3.2.8): O3I_RS11905 (WP_014983162.1, 496 aa)
  UDP-N-acetyl-alpha-D-muramate + L-alanine + ATP = UDP-N-acetyl-alpha-D-muramoyl-L-alanine + ADP + phosphate + H(+)
- MurD, UDP-N-acetylmuramoylalanine-D-glutamate ligase (COG0771; EC 6.3.2.9): O3I_RS11890 (WP_014983159.1, 480 aa)
  UDP-N-acetyl-alpha-D-muramoyl-L-alanine + D-glutamate + ATP = UDP-N-acetyl-alpha-D-muramoyl-L-alanyl-D-glutamate + ADP + phosphate + H(+)
- MurE, UDP-N-acetylmuramyl tripeptide synthase (COG0769; EC 6.3.2.13): O3I_RS01545 (WP_041562348.1, 412 aa), O3I_RS11875 (WP_171904514.1, 545 aa)
  UDP-N-acetyl-alpha-D-muramoyl-L-alanyl-D-glutamate + meso-2,6-diaminopimelate + ATP = UDP-N-acetyl-alpha-D-muramoyl-L-alanyl-gamma-D-glutamyl-meso-2,6-diaminopimelate + ADP + phosphate + H(+)
- MurF, UDP-N-acetylmuramyl pentapeptide synthase (COG0770; EC 6.3.2.10): O3I_RS11880 (WP_014983157.1, 501 aa)
  UDP-N-acetyl-alpha-D-muramoyl-L-alanyl-gamma-D-glutamyl-L-lysine + D-alanyl-D-alanine + ATP = UDP-N-acetyl-alpha-D-muramoyl-L-alanyl-gamma-D-glutamyl-L-lysyl-D-alanyl-D-alanine + ADP + phosphate + H(+)
- Rfe, UDP-N-acetylmuramyl pentapeptide phosphotransferase/UDP-N-acetylglucosamine-1-phosphate transferase (COG0472; EC 2.7.8.13): O3I_RS06315 (WP_014982064.1, 385 aa), O3I_RS11885 (WP_014983158.1, 358 aa), O3I_RS32265 (WP_014987220.1, 358 aa)
  UDP-N-acetyl-alpha-D-muramoyl-L-alanyl-gamma-D-glutamyl-L-lysyl-D-alanyl-D-alanine + di-trans,octa-cis-undecaprenyl phosphate = Mur2Ac(oyl-L-Ala-gamma-D-Glu-L-Lys-D-Ala-D-Ala)-di-trans,octa-cis-undecaprenyl diphosphate + UMP
- MurG, UDP-N-acetylglucosamine:LPS N-acetylglucosamine transferase (COG0707; EC 2.4.1.227): O3I_RS11900 (WP_014983161.1, 365 aa)
  Mur2Ac(oyl-L-Ala-gamma-D-Glu-L-Lys-D-Ala-D-Ala)-di-trans,octa-cis-undecaprenyl diphosphate + UDP-N-acetyl-alpha-D-glucosamine = beta-D-GlcNAc-(1->4)-Mur2Ac(oyl-L-Ala-gamma-D-Glu-L-Lys-D-Ala-D-Ala)-di-trans,octa-cis-undecaprenyl diphosphate + UDP + H(+)
- MurI, Glutamate racemase (COG0796; EC 5.1.1.3): O3I_RS14180 (WP_014983616.1, 262 aa), O3I_RS38270 (WP_014988423.1, 253 aa)
  L-glutamate = D-glutamate
- DdlA, D-alanine-D-alanine ligase (COG1181; EC 6.3.2.4): O3I_RS31790 (WP_014987129.1, 330 aa), O3I_RS31795 (WP_014987130.1, 366 aa)
  2 D-alanine + ATP = D-alanyl-D-alanine + ADP + phosphate + H(+)
- Alr, Alanine racemase (COG0787; EC 5.1.1.1): O3I_RS05060 (WP_051066485.1, 379 aa)
  L-alanine = D-alanine
